# Protein modification > phosphorylation > protein serine/threonine phosphatase superfamily > PPP Fe-Zn-dependent phosphatase families > PP2A-class  phosphatase complexes > regulatory component B2

Organism: Calamus simplicifolius
Source: MapMan bin assignment (PLAZA 5.0)

Genes assigned to this bin (4):
CALSI_Maker00038904, CALSI_Maker00047739, CALSI_Maker00039236, CALSI_Maker00033879

Identifier: 18.4.25.1.2.4
Parent bin: Protein modification > phosphorylation > protein serine/threonine phosphatase superfamily > PPP Fe-Zn-dependent phosphatase families > PP2A-class  phosphatase complexes
